Nutrient uptake > sulfur assimilation > sulfate assimilation > ATP sulfurylase (APS)
Oryza brachyantha, MapMan bin assignment (PLAZA 5.0)

Identifier: 25.2.1.1
Parent bin: Nutrient uptake > sulfur assimilation > sulfate assimilation

Genes assigned to this bin (3):
- LOC102713996 (ATP-sulfurylase 3, chloroplastic)
- LOC102720139 (ATP sulfurylase 2-like)
- OB06G33610
